Protein homeostasis > protein quality control > ER Quality Control (ERQC) machinery > BiP chaperone system > ERdj3B-BiP-SDF2 chaperone complex > component SDF2
Avicennia marina, MapMan bin assignment (PLAZA 5.0)

Identifier: 19.1.1.2.1.3
Parent bin: Protein homeostasis > protein quality control > ER Quality Control (ERQC) machinery > BiP chaperone system > ERdj3B-BiP-SDF2 chaperone complex

Genes assigned to this bin (3):
- MSTRG.11175
- MSTRG.22794
- MSTRG.9405
